A KEGG organism pathway
Organism: Leuconostoc gasicomitatum (Prokaryotes > Bacteria > Bacilli > Leuconostoc)
Genes are placed on KEGG's reference pathway by orthology. The organism may not use every step.

Genes
  ung (LEGAS_1255): uracil-DNA glycosylase [K03648; EC 3.2.2.27]
  mutY (LEGAS_0317): A/G-specific adenine glycosylase [K03575; EC 3.2.2.31]
  mutM (LEGAS_1470): Formamidopyrimidine-DNA glycosylase [K10563; EC 3.2.2.23, 4.2.99.18]
  tag (LEGAS_1671): DNA-3-methyladenine glycosylase I [K01246; EC 3.2.2.20]
  xthA (LEGAS_1306): exodeoxyribonuclease III [K01142; EC 3.1.11.2]
  polA (LEGAS_0771): DNA polymerase I [K02335; EC 2.7.7.7]
  recJ (LEGAS_0719): single-stranded-DNA-specific exonuclease RecJ [K07462; EC 3.1.-.-]
  ligA (LEGAS_1328): DNA ligase, NAD-dependent [K01972; EC 6.5.1.2]

This pathway is Base excision repair - Leuconostoc gasicomitatum.
KEGG pathway lgs03410
Class: Genetic Information Processing > Replication and repair

Base excision repair (BER) is the predominant DNA damage repair pathway for the processing of small base lesions, derived from oxidation and alkylation damages. BER is normally defined as DNA repair initiated by lesion-specific DNA glycosylases and completed by either of the two sub-pathways: short-patch BER where only one nucleotide is replaced and long-patch BER where 2-13 nucleotides are replaced. Each sub-pathway of BER relies on the formation of protein complexes that assemble at the site of the DNA lesion and facilitate repair in a coordinated fashion. This process of complex formation appears to provide an increase in specificity and efficiency to the BER pathway, thereby facilitating the maintenance of genome integrity by preventing the accumulation of highly toxic repair intermediates.
